# RNA processing > pre-mRNA splicing > U6-associated LSm accessory ribonucleoprotein complex > component LSm1

Organism: Tripterygium wilfordii
Source: MapMan bin assignment (PLAZA 5.0)

Genes assigned to this bin (4):
TWI23G1293, TWI32G0925, TWI63G0187, TWI63G0253

Identifier: 16.2.3.1
Parent bin: RNA processing > pre-mRNA splicing > U6-associated LSm accessory ribonucleoprotein complex
